D-ribose degradation in Penicillium camemberti FM 013

Class: Carbohydrate metabolism. Proteins placed by automatic annotation (unreviewed entries).

Sub-pathway: D-ribose 5-phosphate from beta-D-ribopyranose
Step 2 of 2: ribokinase (EC 2.7.1.15). Genes: PCAMFM013_S012g000294 (A0A0G4PEH8), PCAMFM013_S025g000144 (A0A0G4PPL1)
  D-ribose + ATP = D-ribose 5-phosphate + ADP + H(+) [RHEA:13697]
